Organism: Hondaea fermentalgiana. Proteins placed by automatic annotation (unreviewed entries).

Sub-pathway: L-threonine from L-aspartate
Step 1 of 5: aspartate kinase (EC 2.7.2.4). Genes: FCC1311_094252 (A0A2R5GXQ1)
  L-aspartate + ATP = 4-phospho-L-aspartate + ADP [RHEA:23776]
Step 2 of 5: aspartate-semialdehyde dehydrogenase (EC 1.2.1.11). Genes: FCC1311_052292 (A0A2R5GDI4)
  L-aspartate 4-semialdehyde + phosphate + NADP(+) = 4-phospho-L-aspartate + NADPH + H(+) [RHEA:24284]
Step 3 of 5: homoserine dehydrogenase (EC 1.1.1.3). Genes: FCC1311_073072 (A0A2R5GJL7)
  L-homoserine + NADP(+) = L-aspartate 4-semialdehyde + NADPH + H(+) [RHEA:15761]
Step 4 of 5: homoserine kinase (EC 2.7.1.39). Genes: FCC1311_011572 (A0A2R5G1Q9)
  L-homoserine + ATP = O-phospho-L-homoserine + ADP + H(+) [RHEA:13985]

Not placed at a step:
Other members. Genes: FCC1311_097952 (A0A2R5GRR8)

Pathway: L-threonine biosynthesis (amino-acid biosynthesis) in Hondaea fermentalgiana.
